# Coenzyme metabolism > FMN/FAD biosynthesis > pyrimidine phosphatase (PyrP)

Organism: Aegilops tauschii
Source: MapMan bin assignment (PLAZA 5.0)

Genes assigned to this bin (2):
- AET4Gv20009500
- AET2Gv20908400

Identifier: 7.10.6
Parent bin: Coenzyme metabolism > FMN/FAD biosynthesis
